MapMan bin: Amino acid metabolism > biosynthesis > aspartate family > aspartate-derived amino acids > methionine > salvage pathway > methylthioribose kinase (MTK)
Species: Chenopodium quinoa
Database: MapMan bin assignment (PLAZA 5.0)
Identifier: 4.1.2.2.6.4.2
Parent bin: Amino acid metabolism > biosynthesis > aspartate family > aspartate-derived amino acids > methionine > salvage pathway

Genes assigned to this bin (4):
AUR62010319, LOC110687991, LOC110726670, AUR62039068
